# Phenylalanine, tyrosine and tryptophan biosynthesis - Ostreococcus lucimarinus
KEGG pathway olu00400
Organism: Ostreococcus lucimarinus (Eukaryotes > Plants > Green algae > Mamiellophyceae)
Derived from the reference map by orthology, which does not show that the pathway is active here.
Class: Metabolism > Amino acid metabolism

## Shikimate pathway, phosphoenolpyruvate + erythrose-4P => chorismate (module M00022, complete in this genome)
Step 1: Phosphoenolpyruvate + D-Erythrose 4-phosphate => 2-Dehydro-3-deoxy-D-arabino-heptonate 7-phosphate. Phosphoenolpyruvate + D-Erythrose 4-phosphate + H2O <=> 2-Dehydro-3-deoxy-D-arabino-heptonate 7-phosphate + Orthophosphate (R01826, EC 2.5.1.54). Catalysed by 3-deoxy-7-phosphoheptulonate synthase: OSTLU_40785.
Step 2: 2-Dehydro-3-deoxy-D-arabino-heptonate 7-phosphate => 3-Dehydroquinate. 2-Dehydro-3-deoxy-D-arabino-heptonate 7-phosphate <=> 3-Dehydroquinate + Orthophosphate (R03083, EC 4.2.3.4). Catalysed by 3-dehydroquinate synthase: OSTLU_38791.
Step 3: 3-Dehydroquinate <=> 3-Dehydroshikimate. 3-Dehydroquinate <=> 3-Dehydroshikimate + H2O (R03084, EC 4.2.1.10). Catalysed by 3-dehydroquinate dehydratase / shikimate dehydrogenase: OSTLU_39392.
Step 4: 3-Dehydroshikimate <=> Shikimate. Shikimate + NADP+ <=> 3-Dehydroshikimate + NADPH + H+ (R02413, EC 1.1.1.25). Catalysed by 3-dehydroquinate dehydratase / shikimate dehydrogenase: OSTLU_39392.
Step 5: Shikimate => Shikimate 3-phosphate. ATP + Shikimate <=> ADP + Shikimate 3-phosphate (R02412, EC 2.7.1.71). Catalysed by shikimate kinase: OSTLU_10503.
Step 6: Shikimate 3-phosphate <=> 5-O-(1-Carboxyvinyl)-3-phosphoshikimate. Phosphoenolpyruvate + Shikimate 3-phosphate <=> Orthophosphate + 5-O-(1-Carboxyvinyl)-3-phosphoshikimate (R03460, EC 2.5.1.19). Catalysed by 3-phosphoshikimate 1-carboxyvinyltransferase: OSTLU_43874.
Step 7: 5-O-(1-Carboxyvinyl)-3-phosphoshikimate => Chorismate. 5-O-(1-Carboxyvinyl)-3-phosphoshikimate <=> Chorismate + Orthophosphate (R01714, EC 4.2.3.5). Catalysed by chorismate synthase: OSTLU_29930.

## Tryptophan biosynthesis, chorismate => tryptophan (module M00023, complete in this genome)
Step 1: Chorismate => Anthranilate. Chorismate + Ammonia <=> Anthranilate + Pyruvate + H2O (R00985, EC 4.1.3.27). Catalysed by anthranilate synthase component I: OSTLU_87709; anthranilate synthase component II: TRPG (OSTLU_38312). Alternatively: Chorismate + L-Glutamine <=> Anthranilate + Pyruvate + L-Glutamate (R00986, EC 4.1.3.27). Catalysed by anthranilate synthase component I: OSTLU_87709; anthranilate synthase component II: TRPG.
Step 2: Anthranilate <=> N-(5-Phospho-D-ribosyl)anthranilate. N-(5-Phospho-D-ribosyl)anthranilate + Diphosphate <=> Anthranilate + 5-Phospho-alpha-D-ribose 1-diphosphate (R01073, EC 2.4.2.18). Catalysed by anthranilate phosphoribosyltransferase: OSTLU_32105.
Step 3: N-(5-Phospho-D-ribosyl)anthranilate <=> 1-(2-Carboxyphenylamino)-1-deoxy-D-ribulose 5-phosphate (R03509, EC 5.3.1.24). Catalysed by phosphoribosylanthranilate isomerase: OSTLU_6627.
Step 4: 1-(2-Carboxyphenylamino)-1-deoxy-D-ribulose 5-phosphate <=> Indoleglycerol phosphate. 1-(2-Carboxyphenylamino)-1-deoxy-D-ribulose 5-phosphate <=> Indoleglycerol phosphate + CO2 + H2O (R03508, EC 4.1.1.48). Catalysed by indole-3-glycerol phosphate synthase: OSTLU_32358.
Step 5: Indoleglycerol phosphate <=> L-Tryptophan. L-Serine + Indoleglycerol phosphate <=> L-Tryptophan + D-Glyceraldehyde 3-phosphate + H2O (R02722, EC 4.2.1.20). Catalysed by tryptophan synthase alpha chain: OSTLU_49484; tryptophan synthase beta chain: OSTLU_32688.

## Phenylalanine biosynthesis, chorismate => arogenate => phenylalanine (module M00910, complete in this genome)
Step 1: Chorismate <=> Prephenate (R01715, EC 5.4.99.5). Catalysed by chorismate mutase: OSTLU_16515.
Step 2: Prephenate => L-Arogenate. Oxaloacetate + L-Arogenate <=> L-Aspartate + Prephenate (R01731, EC 2.6.1.78). Catalysed by bifunctional aspartate aminotransferase and glutamate/aspartate-prephenate aminotransferase: OSTLU_89248. Alternatively: L-Arogenate + 2-Oxoglutarate <=> Prephenate + L-Glutamate (R07276, EC 2.6.1.79). Catalysed by bifunctional aspartate aminotransferase and glutamate/aspartate-prephenate aminotransferase: OSTLU_89248.
Step 3: L-Arogenate => L-Phenylalanine. L-Arogenate <=> L-Phenylalanine + H2O + CO2 (R00691, EC 4.2.1.51, 4.2.1.91). Catalysed by arogenate/prephenate dehydratase: OSTLU_13638.

## Phenylalanine biosynthesis, chorismate => phenylpyruvate => phenylalanine (module M00024, partly present)
Step 1: Chorismate <=> Prephenate. Reaction R01715 (OSTLU_16515), as in step 1 of module M00910.
Step 2: Prephenate => Phenylpyruvate. Prephenate <=> Phenylpyruvate + H2O + CO2 (R01373, EC 4.2.1.51, 4.2.1.91). Catalysed by arogenate/prephenate dehydratase: OSTLU_13638.
Step 3: Phenylpyruvate <=> L-Phenylalanine. L-Phenylalanine + 2-Oxoglutarate <=> Phenylpyruvate + L-Glutamate (R00694, EC 2.6.1.1, 2.6.1.5, 2.6.1.9). Catalysed by tyrosine aminotransferase: OSTLU_3820; histidinol-phosphate aminotransferase: his8 (OSTLU_119523); aspartate aminotransferase, mitochondrial: OSTLU_31597; bifunctional aspartate aminotransferase and glutamate/aspartate-prephenate aminotransferase: OSTLU_89248.

## Further reactions
  3-(4-Hydroxyphenyl)pyruvate <=> L-Tyrosine. L-Tyrosine + 2-Oxoglutarate <=> 3-(4-Hydroxyphenyl)pyruvate + L-Glutamate (R00734, EC 2.6.1.1, 2.6.1.5, 2.6.1.9). Catalysed by tyrosine aminotransferase: OSTLU_3820; histidinol-phosphate aminotransferase: his8; aspartate aminotransferase, mitochondrial: OSTLU_31597; bifunctional aspartate aminotransferase and glutamate/aspartate-prephenate aminotransferase: OSTLU_89248.
  L-Arogenate => L-Tyrosine. L-Arogenate + NADP+ <=> L-Tyrosine + CO2 + NADPH + H+ (R00733, EC 1.3.1.78). Catalysed by arogenate dehydrogenase (NADP+), plant: ardH (OSTLU_119548).
  Indoleglycerol phosphate <=> Indole. Indoleglycerol phosphate <=> Indole + D-Glyceraldehyde 3-phosphate (R02340, EC 4.2.1.20). Catalysed by tryptophan synthase alpha chain: OSTLU_49484; tryptophan synthase beta chain: OSTLU_32688.
  Indole => L-Tryptophan. L-Serine + Indole <=> L-Tryptophan + H2O (R00674, EC 4.2.1.20). Catalysed by tryptophan synthase alpha chain: OSTLU_49484; tryptophan synthase beta chain: OSTLU_32688.

## Modules complete in this genome
  Shikimate pathway, phosphoenolpyruvate + erythrose-4P => chorismate (M00022)
  Tryptophan biosynthesis, chorismate => tryptophan (M00023)
  Tyrosine biosynthesis, chorismate => arogenate => tyrosine (M00040)
  Phenylalanine biosynthesis, chorismate => arogenate => phenylalanine (M00910)
